Organism: Mesoplasma coleopterae. Proteins placed by automatic annotation (unreviewed entries).

Sub-pathway: AMP from ADP
Step 1 of 1: adenylate kinase (EC 2.7.4.3). Genes: adk (MCOLE_v1c01570, A0A2K8P1P5)
  AMP + ATP = 2 ADP [RHEA:12973]

Sub-pathway: AMP from adenine
Step 1 of 1: adenine phosphoribosyltransferase (EC 2.4.2.7). Genes: apt (MCOLE_v1c02950, A0A2K8P259)
  AMP + diphosphate = 5-phospho-alpha-D-ribose 1-diphosphate + adenine [RHEA:16609]

Pathway: AMP biosynthesis via salvage pathway (purine metabolism) in Mesoplasma coleopterae.
